Pathway: beta-Alanine metabolism - Pantoea alhagi
KEGG pathway palh00410
Organism: Pantoea alhagi (Prokaryotes > Bacteria > Enterobacteria > Pantoea)
Genes are placed on KEGG's reference pathway by orthology. The organism may not use every step.
Class: Metabolism > Metabolism of other amino acids

Reactions:
- Propenoyl-CoA <=> 3-Hydroxypropionyl-CoA. 3-Hydroxypropionyl-CoA <=> Propenoyl-CoA + H2O (R03045, EC 4.2.1.17). Catalysed by 3-hydroxyacyl-CoA dehydrogenase / enoyl-CoA hydratase / 3-hydroxybutyryl-CoA epimerase: B1H58_13350; 3-hydroxyacyl-CoA dehydrogenase / enoyl-CoA hydratase / 3-hydroxybutyryl-CoA epimerase / enoyl-CoA isomerase: B1H58_08825.
- 3-Oxopropanoate => Acetyl-CoA. 3-Oxopropanoate + CoA + NAD+ <=> Acetyl-CoA + CO2 + NADH + H+ (R00705, EC 1.2.1.18, 1.2.1.27). Catalysed by malonate-semialdehyde dehydrogenase (acetylating) / methylmalonate-semialdehyde dehydrogenase: B1H58_06320.
- 3-Oxopropanoate => Acetyl-CoA. 3-Oxopropanoate + CoA + NADP+ <=> Acetyl-CoA + CO2 + NADPH + H+ (R00706, EC 1.2.1.18). Catalysed by malonate-semialdehyde dehydrogenase (acetylating) / methylmalonate-semialdehyde dehydrogenase: B1H58_06320.
- beta-Alanine <=> 3-Oxopropanoate. beta-Alanine + 2-Oxoglutarate <=> 3-Oxopropanoate + L-Glutamate (R00908, EC 2.6.1.19). Catalysed by 4-aminobutyrate aminotransferase: B1H58_10690; 4-aminobutyrate aminotransferase / (S)-3-amino-2-methylpropionate transaminase / 5-aminovalerate transaminase: B1H58_14680.
- beta-Alanine => Pantothenate. ATP + (R)-Pantoate + beta-Alanine <=> AMP + Diphosphate + Pantothenate (R02473, EC 6.3.2.1). Catalysed by pantoate--beta-alanine ligase: B1H58_03210.
- L-Aspartate => beta-Alanine. L-Aspartate <=> beta-Alanine + CO2 (R00489, EC 4.1.1.11). Catalysed by aspartate 1-decarboxylase: B1H58_03215.
